Chlorella Ohadii GEM (fayazsoleymani/c_ohadii_GEM): noscapine biosynthesis
Organism: Chlorella ohadii
3 reactions and 2 genes.

1. ubiquinol-cytochrome C oxidoreductase;cytochrome bc1 complex;ubiquinolmdashcytochrome-c reductase;cytochrome c reductase, EC 7.1.1.8
   Ubiquinols + 2 Cytochromes-C-Oxidized => 2 H+ + Ubiquinones + 2 Cytochromes-C-Reduced  (mitochondrion)
   Genes: KAI7841420.1

2. 3-(2'-methylthio)ethylmalate oxidoreductase (decarboxylating)
   NAD+ + 3-[(2'-methylsulfanyl)ethyl]malate => 2-[2-(methylsulfanyl)ethyl]-3-oxobutanedioate + H+ + NADH  (mitochondrion)
   Genes: KAI7839151.1

3. RXN-15852
   furan-2,5-dicarbaldehyde + H2O => 5-(dihydroxymethyl)furan-2-carbaldehyde  (cytoplasm)

Genes: KAI7841420.1, KAI7839151.1